Glycine and Serine Metabolism in Amycolatopsis australiensis DSM 44671
Subsystem of EMBL GEMs Amycolatopsis australiensis DSM 44671, a genome-scale metabolic model of Amycolatopsis australiensis DSM 44671. It holds 10 reactions and 17 genes.
The model file names no subsystems; reactions are grouped by the subsystem or pathway that their identifiers have in BiGG, VMH, KEGG or MetaCyc, so a group may be only a fragment of its pathway.

1. D-serine dehydrogenase
   NADP+ + D-Serine ⇌ 2-Aminomalonate semialdehyde + H+ + NADPH  (cytosol)
   Genes: WP_072477199.1

2. L-serine dehydrogenase, EC 1.1.1.276
   NADP+ + L-Serine ⇌ 2-Aminomalonate semialdehyde + H+ + NADPH  (cytosol)
   Genes: WP_072477199.1 or WP_072478856.1

3. Glycerate kinase, EC 2.7.1.31
   ATP + (R)-Glycerate → D-Glycerate 2-phosphate + ADP + H+  (cytosol)
   Genes: WP_072478998.1

4. Phosphoglycerate dehydrogenase, EC 1.1.1.95
   3-Phospho-D-glycerate + NAD+ → 3-Phosphohydroxypyruvate + H+ + NADH  (cytosol)
   Genes: WP_072481179.1 or WP_072482357.1

5. Phosphoserine transaminase, EC 2.6.1.52
   3-Phosphohydroxypyruvate + L-Glutamate → 2-Oxoglutarate + O-Phospho-L-serine  (cytosol)
   Genes: WP_072476076.1

6. Phosphoserine phosphatase (L-serine), EC 3.1.3.3
   H2O + O-Phospho-L-serine → Phosphate + L-Serine  (cytosol)
   Genes: WP_072476720.1 or WP_072481760.1

7. Glycine hydroxymethyltransferase, reversible, EC 2.1.2.1
   L-Serine + 5,6,7,8-Tetrahydrofolate ⇌ Glycine + H2O + 5,10-Methylenetetrahydrofolate  (cytosol)
   Genes: WP_072475813.1 or WP_072476871.1 or WP_072481081.1

8. Glycine C-acetyltransferase, EC 2.3.1.37
   Acetyl-CoA + Glycine ⇌ L-2-Amino-3-oxobutanoate + CoA  (cytosol)
   Genes: WP_072479524.1

9. L-serine deaminase, EC 4.3.1.19
   L-Serine → Ammonium + Pyruvate  (cytosol)
   Genes: WP_072475972.1 or WP_072476388.1 or WP_072481079.1

10. L-threonine dehydrogenase, EC 1.1.1.103
   NAD+ + L-Threonine → L-2-Amino-3-oxobutanoate + H+ + NADH  (cytosol)
   Genes: WP_072478449.1 or WP_072479398.1